Organism: Oropetium thomaeum
Source: MapMan bin assignment (PLAZA 5.0)

Genes assigned to this bin (1):
- Ot_Chr5_gn36361

MapMan bin: Protein modification > phosphorylation > protein aspartate phosphatase superfamily > FCP phosphatase families > subcluster D phosphatase
Identifier: 18.4.26.1.2
Parent bin: Protein modification > phosphorylation > protein aspartate phosphatase superfamily > FCP phosphatase families
